Glyoxylate cycle in Amaricoccus macauensis

Class: Carbohydrate metabolism. Proteins placed by automatic annotation (unreviewed entries).

Sub-pathway: (S)-malate from isocitrate
Step 2 of 2: malate synthase (EC 2.3.3.9). Genes: glcB (HNP73_002612, A0A840SS68)
  glyoxylate + acetyl-CoA + H2O = (S)-malate + CoA + H(+) [RHEA:18181]
